L-glutamate biosynthesis via GLT pathway in Glossina morsitans morsitans

Class: Amino-acid biosynthesis. Proteins placed by automatic annotation (unreviewed entries).

Sub-pathway: L-glutamate from 2-oxoglutarate and L-glutamine (NAD(+) route)
Step 1 of 1: glutamate synthase (NADH) (EC 1.4.1.14). Genes: GMOY008925 (A0A1B0G6I1)
  2 L-glutamate + NAD(+) = L-glutamine + 2-oxoglutarate + NADH + H(+) [RHEA:13753]
